Organism: Zea mays CML322
Source: MaizeGDB_E2P2_CML322 E2P2 pathway table (computationally predicted pathway/genome database)

Steps:
1. S-adenosyl-L-methionine + L-selenomethionine => S-adenosyl-L-homocysteine + Se-methyl-Se-L-methionine (EC 2.1.1.12)
   enzyme: methionine S-methyltransferase, encoded by Zm00025ab369810
2. Se-methyl-Se-L-methionine + H+ => dimethylselenopropanoate-amine + CO2 (EC 4.1.1.-)
   no enzyme is linked to this step in the database
3. dimethylselenopropanoate-amine + dioxygen + H2O => 3-dimethylselenopropionaldehyde + ammonium + hydrogen peroxide (EC 1.4.3.-)
   no enzyme is linked to this step in the database
4. 3-dimethylselenopropionaldehyde + an oxidized electron carrier + H2O => dimethylselenoniopropanoate + a reduced two electron carrier + H+ (EC 1.2.-.-)
   no enzyme is linked to this step in the database
5. dimethylselenoniopropanoate => dimethyl selenide + acrylate + H+ (EC 4.4.1.-)
   no enzyme is linked to this step in the database

Genes (1): Zm00025ab369810

The pathway described above is: seleno-amino acid detoxification and volatilization II

Identifier: PWY-6935
Synonyms: Se volatilization II; Se-compound volatilization II; selenium compound volatilization II; Se-amino acid detoxification and volatilization II; dimethyl selenide biosynthesis II; seleno-amino acid detoxification and volatilization via DMSeP
Pathway class: Seleno-Amino Acid Detoxification
Linked pathways: L-selenomethionine -> seleno-amino acid detoxification and volatilization I -> seleno-amino acid biosynthesis (plants)
Expected taxonomic range: Viridiplantae
Expected taxonomic range: Viridiplantae
References: PMID 10759525, 15012198, 14748935, 19309459, 19800657, 21628258, 19656903, 12376649, 10889264

Summary (from the reference record of this pathway):
General Background Selenium is an essential micronutrient for animals and humans but has not yet been proven to be an essential micronutrient for land plants [PMID 11683552, 16307305]. There is evidence, however, of Chlamydomonas proteins that contains a selenocysteine residue suggesting that algal species might also require Se0 [PMID 17105189, 12110581]. The health requirement of Se0 for humans and animals can be met by crops and forage plants that contain selenocompounds. Helianthus annuus among the oilseed crops was shown to be a good source for this micronutrient [PMID 15012198]. In addition, there is evidence that certain seleno-compounds, including selenomethionine, have anti-carcinogenic properties [PMID 14748935]. Despite its importance as a micronutrient, higher concentrations of Se0 are toxic to humans, other animals, and plants largely because transporters and enzymes involved in sulfur and sulfo-compound metabolism can often erroneously substitute Se0 for sulfur and can misincorporate seleno-amino acids into proteins [PMID 21913064, 12753978, 16661781]. In general, plants take up both selenate and selenite from soil. A series of reduction steps converts selenate to selenide / hydrogen selenide and this is assimilated into the seleno-amino acids selenocysteine and selenomethionine [PMID 19309459]. In Se accumulator plants, these seleno-amino acids may be modified to create organic seleno-compounds for storage. Seasonal weeds like Silene gallica and Avena sterilis ludoviciana along with perennial weeds like Cirsium arvense employ this strategy and accumulate high amounts of Se0 [PMID 19800657]. Se accumulation can help to protect plants against attacks by prairie dogs, insects, and fungi (see refs in [PMID 21628258]). Other plants, like Arabidopsis thaliana col generate seleno-compounds as well, but rather than storing them, they transform them into less toxic volatile compounds such as dimethyl selenide (DMSe) that can then be released from the plants [PMID 10759525]. This process is also called phytovolatilization [PMID 19656903]. While these strategies directly benefit the plants that employ them, they can also be put to use for the phytoremediation of seleniferous soils that contain dangerously high amounts of Se0. Numerous insights into endogenous seleno-compound metabolism in plants have been gained through efforts to engineer plants that show improved selenium phytoremediation abilities [PMID 15005814, 19800657, 19893365, 17445958, 10759525]. About This Pathway To reduce the risk of misincorporating selenomethionine into proteins, this compound can be methylated to form the non-coding seleno-amino acid Se-methyl-Se-methionine. Some Se hyperaccumulating plants may sequester this compound. Both Se-non-accumulators and accumulators may also further metabolize Se-methyl-Se-methionine to produce the volatile dimethyl selenide. This could occur in at least two manners. Many plants, such as Arabidopsis, may simply break down Se-methyl-Se-methionine in a one-step process that could be based on chemical decomposition or enzyme catalysis [PMID 12376649]. However, as depicted in this pathway, halophytic species likely produce dimethyl selenide through a four-step process that mimics their dimethylsulfoniopropionate (DMSP) biosynthesis pathway. In Brassica juncea the intermediate compound dimethylselenoniopropionate serves as an excellent precursor for dimethyl selenide production [PMID 10759525]. Moreover, there is evidence that Spartina alterniflora produces dimethylselenoniopropionate when grown in the presence of elevated levels of selenate, providing further support for this biosynthetic route in planta. The Spartina enzymes shown to function in DMSP biosynthesis [PMID 10889264] may perform analogous functions in DMSeP production.
